Isopentenyl diphosphate biosynthesis via DXP pathway in Tropicimonas sediminicola

Class: Isoprenoid biosynthesis. Proteins placed by automatic annotation (unreviewed entries).

Sub-pathway: isopentenyl diphosphate from 1-deoxy-D-xylulose 5-phosphate
Step 1 of 6: 1-deoxy-D-xylulose-5-phosphate reductoisomerase (EC 1.1.1.267). Genes: dxr (SAMN05421757_103371, A0A239HH31)
  2-C-methyl-D-erythritol 4-phosphate + NADP(+) = 1-deoxy-D-xylulose 5-phosphate + NADPH + H(+) [RHEA:13717]
Step 3 of 6: 4-(cytidine 5'-diphospho)-2-C-methyl-D-erythritol kinase (EC 2.7.1.148). Genes: ispE (SAMN05421757_101111, A0A239C673)
  4-CDP-2-C-methyl-D-erythritol + ATP = 4-CDP-2-C-methyl-D-erythritol 2-phosphate + ADP + H(+) [RHEA:18437]
Step 4 of 6: 2-C-methyl-D-erythritol 2,4-cyclodiphosphate synthase (EC 4.6.1.12); 2-C-methyl-D-erythritol 4-phosphate cytidylyltransferase (EC 2.7.7.60). Genes: ispDF (SAMN05421757_10239, A0A239EAE8)
  4-CDP-2-C-methyl-D-erythritol 2-phosphate = 2-C-methyl-D-erythritol 2,4-cyclic diphosphate + CMP [RHEA:23864]
  2-C-methyl-D-erythritol 4-phosphate + CTP + H(+) = 4-CDP-2-C-methyl-D-erythritol + diphosphate [RHEA:13429]
Step 5 of 6: (E)-4-hydroxy-3-methylbut-2-enyl-diphosphate synthase (flavodoxin) (EC 1.17.7.3). Genes: ispG (SAMN05421757_10328, A0A239GNX7)
  (2E)-4-hydroxy-3-methylbut-2-enyl diphosphate + oxidized [flavodoxin] + H2O + 2 H(+) = 2-C-methyl-D-erythritol 2,4-cyclic diphosphate + reduced [flavodoxin] [RHEA:43604]
Step 6 of 6: 4-hydroxy-3-methylbut-2-enyl diphosphate reductase (EC 1.17.7.4). Genes: ispH (SAMN05421757_104211, A0A239I5P7)
  isopentenyl diphosphate + 2 oxidized [2Fe-2S]-[ferredoxin] + H2O = (2E)-4-hydroxy-3-methylbut-2-enyl diphosphate + 2 reduced [2Fe-2S]-[ferredoxin] + 2 H(+) [RHEA:24488]
  dimethylallyl diphosphate + 2 oxidized [2Fe-2S]-[ferredoxin] + H2O = (2E)-4-hydroxy-3-methylbut-2-enyl diphosphate + 2 reduced [2Fe-2S]-[ferredoxin] + 2 H(+) [RHEA:24825]
